L-homocysteine biosynthesis in Edaphochlamys debaryana

Class: Amino-acid biosynthesis. Proteins placed by automatic annotation (unreviewed entries).

Sub-pathway: L-homocysteine from S-adenosyl-L-homocysteine
Step 1 of 1: adenosylhomocysteinase (EC 3.13.2.1). Genes: HYH03_007083 (A0A835Y503)
  S-adenosyl-L-homocysteine + H2O = L-homocysteine + adenosine [RHEA:21708]
